Organism: Arthrobacter wenxiniae. Proteins placed by automatic annotation (unreviewed entries).

Member: glycerol-3-phosphate dehydrogenase [NAD(P)(+)] (EC 1.1.1.94); glycerol-3-phosphate dehydrogenase (NAD(+)) (EC 1.1.1.8). Genes: gpsA (G6034_03245, A0A7Y7LX40)
  sn-glycerol 3-phosphate + NAD(+) = dihydroxyacetone phosphate + NADH + H(+) [RHEA:11092]
  sn-glycerol 3-phosphate + NADP(+) = dihydroxyacetone phosphate + NADPH + H(+) [RHEA:11096]

Pathway: glycerophospholipid metabolism (membrane lipid metabolism) in Arthrobacter wenxiniae.
